AGORA2 Coprobacillus sp 8 2 54BFAA: Pentose phosphate pathway
Organism: Coprobacillus sp 8 2 54BFAA
15 reactions and 30 genes.

- ATP + 2-deoxy-D-ribose => 2-deoxy-D-ribose 5-phosphate(2-) + ADP + H+ in the cytosol. Deoxyribokinase (EC 2.7.1.15), encoded by HMPREF0978_RS16780.
- 2-deoxy-D-ribose 5-phosphate(2-) <=> Acetaldehyde + Glyceraldehyde 3-phosphate in the cytosol. 2-Deoxy-D-ribose-5-phosphate acetaldehyde-lyase (EC 4.1.2.4), encoded by HMPREF0978_RS13720 or HMPREF0978_RS05020 or HMPREF0978_RS09135.
- 2-Dehydro-3-deoxy-D-gluconate 6-phosphate <=> Glyceraldehyde 3-phosphate + Pyruvate in the cytosol. 2-dehydro-3-deoxy-D-gluconate-6-phosphate (EC 4.1.2.14), encoded by HMPREF0978_RS16745 and HMPREF0978_RS16745.
- Glyceraldehyde 3-phosphate + Sedoheptulose 7-phosphate <=> D-Erythrose 4-phosphate + D-Fructose 6-phosphate in the cytosol. Transaldolase (EC 2.2.1.2), encoded by HMPREF0978_RS08840 or HMPREF0978_RS08880 or HMPREF0978_RS02225.
- Sedoheptulose 1,7-bisphosphate <=> Dihydroxyacetone phosphate + D-Erythrose 4-phosphate in the cytosol. Sedoheptulose 1,7-bisphosphate D-glyceraldehyde-3-phosphate-lyase (EC 4.1.2.13), encoded by HMPREF0978_RS11430 or HMPREF0978_RS08735.
- D-Erythrose 4-phosphate + D-xylulose 5-phosphate(2-) <=> D-Fructose 6-phosphate + Glyceraldehyde 3-phosphate in the cytosol. Transketolase (EC 2.2.1.1), encoded by HMPREF0978_RS06545 or (HMPREF0978_RS13730 or HMPREF0978_RS08905) or (HMPREF0978_RS08910 or HMPREF0978_RS13725).
- alpha-D-Ribose 5-phosphate + D-xylulose 5-phosphate(2-) <=> Glyceraldehyde 3-phosphate + Sedoheptulose 7-phosphate in the cytosol. Transketolase (EC 2.2.1.1), encoded by HMPREF0978_RS06545 or (HMPREF0978_RS13730 or HMPREF0978_RS08905) or (HMPREF0978_RS08910 or HMPREF0978_RS13725).
- ATP + Sedoheptulose 7-phosphate => ADP + H+ + Sedoheptulose 1,7-bisphosphate in the cytosol. ATPSedoheptulose 7-phosphate 1-phosphotransferase (EC 2.7.1.11), encoded by HMPREF0978_RS16165 or HMPREF0978_RS13940 or HMPREF0978_RS08325 or HMPREF0978_RS15235 or HMPREF0978_RS07405 or HMPREF0978_RS13740.
- 2-Deoxy-D-ribose 1-phosphate <=> 2-deoxy-D-ribose 5-phosphate(2-) in the cytosol. 2-Deoxy-D-Ribose 1-Phosphate 1, 5-Phosphomutase Ec:5.4.2.7, encoded by HMPREF0978_RS06670.
- 6-phospho-D-glucono-1,5-lactone + H2O => 6-Phospho-D-gluconate + H+ in the cytosol. 6-Phosphogluconolactonase (EC 3.1.1.31), encoded by HMPREF0978_RS07495 or HMPREF0978_RS00040.
- alpha-D-Ribose 1-phosphate <=> alpha-D-Ribose 5-phosphate in the cytosol. Phosphopentomutase (EC 5.4.2.-, 5.4.2.2, 5.4.2.7), encoded by HMPREF0978_RS06670.
- ATP + alpha-D-Ribose 5-phosphate <=> AMP + H+ + 5-Phospho-alpha-D-ribose 1-diphosphate in the cytosol. Phosphoribosylpyrophosphate Synthetase (EC 2.7.6.1), encoded by HMPREF0978_RS12145.
- alpha-D-Ribose 5-phosphate <=> D-ribulose 5-phosphate(2-) in the cytosol. Ribose-5-Phosphate Isomerase (EC 5.3.1.6), encoded by HMPREF0978_RS12535.
- D-ribulose 5-phosphate(2-) <=> D-xylulose 5-phosphate(2-) in the cytosol. Ribulose 5-Phosphate 3-Epimerase (EC 5.1.3.1), encoded by HMPREF0978_RS14355 or HMPREF0978_RS09205 or HMPREF0978_RS00685 or HMPREF0978_RS15870.
- ATP + D-ribose => ADP + H+ + alpha-D-Ribose 5-phosphate in the cytosol. Ribokinase (EC 2.7.1.15), encoded by HMPREF0978_RS16780.

Genes: HMPREF0978_RS16780, HMPREF0978_RS13720, HMPREF0978_RS05020, HMPREF0978_RS09135, HMPREF0978_RS16745, HMPREF0978_RS11430, HMPREF0978_RS08735, HMPREF0978_RS16165, HMPREF0978_RS13940, HMPREF0978_RS08325, HMPREF0978_RS15235, HMPREF0978_RS07405, HMPREF0978_RS13740, HMPREF0978_RS07495, HMPREF0978_RS00040, HMPREF0978_RS06670, HMPREF0978_RS12145, HMPREF0978_RS14355, HMPREF0978_RS09205, HMPREF0978_RS00685, HMPREF0978_RS15870, HMPREF0978_RS12535, HMPREF0978_RS08840, HMPREF0978_RS08880, HMPREF0978_RS02225, HMPREF0978_RS06545, HMPREF0978_RS13730, HMPREF0978_RS08905, HMPREF0978_RS08910, HMPREF0978_RS13725